TCA cycle in Flavobacterium johnsoniae UW101 ATCC 17061

Genome GCF_000016645.1 (Bacteroidota); 14 of 16 orthologous groups present.

- GltA, Citrate synthase (COG0372; EC 2.3.3.16): FJOH_RS01935 (WP_012022473.1, 425 aa)
  oxaloacetate + acetyl-CoA + H2O = citrate + CoA + H(+)
- AcnA, Aconitase A (COG1048; EC 4.2.1.3): FJOH_RS10155 (WP_044048275.1, 754 aa)
  citrate = D-threo-isocitrate
- AcnB, Aconitase B (COG1049; EC 4.2.1.3): FJOH_RS10150 (WP_012024023.1, 923 aa)
  citrate = D-threo-isocitrate
- IcdM, Isocitrate dehydrogenase (COG2838; EC 1.1.1.42): FJOH_RS11375 (WP_012024248.1, 740 aa)
  D-threo-isocitrate + NADP(+) = 2-oxoglutarate + CO2 + NADPH
- LeuB, Isocitrate dehydrogenase (COG0473; EC 1.1.1.42): FJOH_RS06775 (WP_008466229.1, 351 aa), FJOH_RS14865 (WP_012024923.1, 372 aa)
  D-threo-isocitrate + NADP(+) = 2-oxoglutarate + CO2 + NADPH
- SucA, 2-oxoglutarate dehydrogenase complex, dehydrogenase (E1) component (COG0567; EC 1.2.4.2): FJOH_RS06530 (WP_012023337.1, 924 aa)
  N(6)-[(R)-lipoyl]-L-lysyl-[protein] + 2-oxoglutarate + H(+) = N(6)-[(R)-S(8)-succinyldihydrolipoyl]-L-lysyl-[protein] + CO2
- SucD, Succinyl-CoA synthetase, alpha subunit (COG0074; EC 6.2.1.5): FJOH_RS15040 (WP_012024957.1, 290 aa)
  succinate + ATP + CoA = succinyl-CoA + ADP + phosphate
- SucC, Succinyl-CoA synthetase, beta subunit (COG0045; EC 6.2.1.5): FJOH_RS11275 (WP_012024229.1, 397 aa)
  succinate + ATP + CoA = succinyl-CoA + ADP + phosphate
- SdhA, Succinate dehydrogenase, flavoprotein subunit (COG1053; EC 1.3.5.1): FJOH_RS03545 (WP_012022765.1, 666 aa), FJOH_RS17230 (WP_012025310.1, 636 aa)
  a quinone + succinate = fumarate + a quinol
- SdhB/FrdB, Succinate dehydrogenase, Fe-S protein subunit (COG0479; EC 1.3.5.1): FJOH_RS03540 (WP_012022764.1, 248 aa), FJOH_RS17235 (WP_012025311.1, 248 aa)
  a quinone + succinate = fumarate + a quinol
- TtdA, Fumarate hydratase class I, N-terminal domain (COG1951; EC 4.2.1.2): FJOH_RS04595 (WP_012022968.1, 534 aa)
  (S)-malate = fumarate + H2O
- FumA, Fumarate hydratase class I, C-terminal domain (COG1838; EC 4.2.1.2): FJOH_RS04595 (WP_012022968.1, 534 aa)
  (S)-malate = fumarate + H2O
- FumC, Fumarase hydratase, class II (COG0114; EC 4.2.1.2): FJOH_RS24720 (WP_012026751.1, 461 aa)
  (S)-malate = fumarate + H2O
- Mdh, Malate dehydrogenase (COG0039; EC 1.1.1.37): FJOH_RS11745 (WP_012024322.1, 311 aa)
  (S)-malate + NAD(+) = oxaloacetate + NADH + H(+)
Not found in this genome: Icd (COG0538), AllD (COG2055)
